A pathway in Rattus norvegicus.

Interactions:
- Nkx2-5 -- Tbx1
- Nkx2-5 inhibits Smad1 (PMID 17350578)
- Nkx2-5 leads to (Nkx2-5, Srf)
- Tbx1 leads to Fgf8
- Tbx1 leads to Foxa2
- Tbx1 leads to PITX2
- Tbx1 leads to Fgf10
- Tbx1 inhibits Smad1 (PMID 19557177)
- Foxa2 leads to Tbx1
- Smad1 leads to Smad4 (PMID 19557177)
- (Nkx2-5, Srf) leads to (Mir145, Mir143)
- Shh leads to Foxc1
- Shh leads to Foxc2
- Foxc1 leads to Tbx1
- Foxc2 leads to Tbx1
- Fibroblast -- Mef2c
- (Gata4, Gata6) -- Tbx5
- (Gata4, Gata6) -- Nkx2-5
- Nkx2-5 -- Tbx5
- Bmp2 leads to Tbx2
- Bmp2 leads to (Bmpr2, Bmpr1a) (PMID 17350578)
- (Bmpr2, Bmpr1a) leads to Smad1
- Bmp4 leads to (Bmpr2, Bmpr1a)
- Ptpn11 inhibits (Nfatc4, Nfatc1, Nfatc2, Nfatc3)
- (Nfatc4, Nfatc1, Nfatc2, Nfatc3) inhibits (Vegfc, Vegfa, Vegfb)
- Notch1 inhibits CTNNB1 (PMID 19620969)
- CTNNB1 inhibits Isl1 (PMID 19620969)
- CTNNB1 leads to Bhlhe40 (PMID 19620969)
- Isl1 leads to Mef2c
- Mef2c leads to Smyd1
- Smyd1 leads to Hand2
- Bhlhe40 inhibits Smyd1
- Gata4 leads to Erbb3 (PMID 16914500)
- Erbb3 leads to Mapk1 (PMID 16914500)
- Nkx2-5 -- Foxh1
- Foxh1 leads to Mef2c
- Tbx20 inhibits Tbx2
- Tbx2 inhibits Nkx2-5
- Nkx2-5 leads to Bmp10
- Nkx2-5 leads to Irx4
- Nkx2-5 leads to Hand1
- Tbx20 leads to Mef2c
- Notch1 leads to Hey1
- Notch1 leads to Hey2
- Hey1 inhibits Gata4
- Gata4 leads to Mef2c
- Gata4 leads to Hand2
- Hey2 -- Gata4
- Srf leads to Mir1b (Mir1a-1)
- Mir1b (Mir1a-1) inhibits Hand2

Also drawn, without a connecting line: (Tbx5, Mef2c)

Genes and proteins (47): Hey2, Vegfc, Mapk1, Smad1, Fgf8, Foxh1, Gata4, CTNNB1, Nkx2-5, Erbb3, Irx4, Ptpn11, Tbx5, Notch1, Bmpr2, Tbx20, Bhlhe40, Mef2c, Smyd1, Bmp2, Foxc1, Bmp10, Mir145, Foxc2, Hey1, Mir1a-1, Nfatc4, Isl1, Mir143, Nfatc1, Tbx2, Vegfa, Bmpr1a, Shh, Vegfb, Fgf10, Gata6, Srf, Smad4, Hand2, Nfatc2, Tbx1, Foxa2, Bmp4, Pitx2, Nfatc3, Hand1

This is the pathway: Heart development
Organism: Rattus norvegicus. WikiPathways WP1591.
This pathway was inferred from Homo sapiens pathway WP1591.gpml (WP1591_r141976) with a 98.0% conversion rate.
Classified as: smooth muscle cell neural crest derived; fibroblast; vascular associated smooth muscle cell; regulatory pathway; heart disease

This pathway has been largely adapted from an article by Deepak Srivastava, Cell. 2006 Sep 22;126(6):1037-48. In this pathway are known transcription factors, miRNAs, and regulatory proteins that impact the regional specificity of the human heart. Activating signals are indicated by arrows while inhibitory signals are indicated by T-bars. Special thanks to Kim Cordes for her assistance in revising this pathway, based on recent heart development research.

Proteins on this pathway have targeted assays available via the CPTAC Assay Portal.

Diagram labels: Day 28; Cardiac reprogramming factors; First heart field; Second heart field; Cardiac neural crest; Sternal genes; Combination of first and second heart fields (heart vales)
Notes on components:
- Bhlhe40: In other species, this is BHLHB2
References:
- Kwon C et al. (2009) A regulatory pathway involving Notch1/beta-catenin/Isl1 determines cardiac progenitor cell fate. Nat Cell Biol. PMID 19620969
- Ieda M et al. (2010) Direct reprogramming of fibroblasts into functional cardiomyocytes by defined factors. Cell. PMID 20691899
- Fulcoli FG et al. (2009) Tbx1 regulates the BMP-Smad1 pathway in a transcription independent manner. PLoS One. PMID 19557177
- Rivera-Feliciano J et al. (2006) Development of heart valves requires Gata4 expression in endothelial-derived cells. Development. PMID 16914500
- Srivastava D (2006) Making or breaking the heart: from lineage determination to morphogenesis. Cell. PMID 16990131
- Danesh SM et al. (2009) BMP and BMP receptor expression during murine organogenesis. Gene Expr Patterns. PMID 19393343
- Prall OW et al. (2007) An Nkx2-5/Bmp2/Smad1 negative feedback loop controls heart progenitor specification and proliferation. Cell. PMID 17350578
- Cordes KR et al. (2009) miR-145 and miR-143 regulate smooth muscle cell fate and plasticity. Nature. PMID 19578358